Tetrahydrofolate biosynthesis in Aeromonas molluscorum 848

Class: Cofactor biosynthesis. Proteins placed by automatic annotation (unreviewed entries).

Sub-pathway: 2-amino-4-hydroxy-6-hydroxymethyl-7,8-dihydropteridine diphosphate from 7,8-dihydroneopterin triphosphate
Step 3 of 4: dihydroneopterin aldolase (EC 4.1.2.25); 7,8-dihydroneopterin epimerase (EC 5.1.99.8). Genes: G113_13478 (R1H815)
  7,8-dihydroneopterin = 6-hydroxymethyl-7,8-dihydropterin + glycolaldehyde [RHEA:10540]
  7,8-dihydroneopterin = 7,8-dihydromonapterin [RHEA:45328]

Sub-pathway: 7,8-dihydrofolate from 2-amino-4-hydroxy-6-hydroxymethyl-7,8-dihydropteridine diphosphate and 4-aminobenzoate
Step 1 of 2: dihydropteroate synthase (EC 2.5.1.15). Genes: G113_13774 (R1H1P3)
  (7,8-dihydropterin-6-yl)methyl diphosphate + 4-aminobenzoate = 7,8-dihydropteroate + diphosphate [RHEA:19949]
Step 2 of 2: tetrahydrofolate synthase (EC 6.3.2.17); dihydrofolate synthase (EC 6.3.2.12). Genes: G113_14010 (R1GS84)
  (6S)-5,6,7,8-tetrahydrofolyl-(gamma-L-Glu)(n) + L-glutamate + ATP = (6S)-5,6,7,8-tetrahydrofolyl-(gamma-L-Glu)(n+1) + ADP + phosphate + H(+) [RHEA:10580]
  7,8-dihydropteroate + L-glutamate + ATP = 7,8-dihydrofolate + ADP + phosphate + H(+) [RHEA:23584]
  10-formyltetrahydrofolyl-(gamma-L-Glu)(n) + L-glutamate + ATP = 10-formyltetrahydrofolyl-(gamma-L-Glu)(n+1) + ADP + phosphate + H(+) [RHEA:51904]
  (6R)-5,10-methylenetetrahydrofolyl-(gamma-L-Glu)(n) + L-glutamate + ATP = (6R)-5,10-methylenetetrahydrofolyl-(gamma-L-Glu)(n+1) + ADP + phosphate + H(+) [RHEA:51912]

Sub-pathway: 5,6,7,8-tetrahydrofolate from 7,8-dihydrofolate
Step 1 of 1: dihydrofolate reductase (EC 1.5.1.3). Genes: G113_03951 (R1F9F2)
  (6S)-5,6,7,8-tetrahydrofolate + NADP(+) = 7,8-dihydrofolate + NADPH + H(+) [RHEA:15009]

Not placed at a step:
Other members. Genes: G113_07577 (R1F7C5), G113_13483 (R1GSF4), G113_07458 (R1HBC2)
